EMBL GEMs Sunxiuqinia elliptica CGMCC 1 9156, a genome-scale metabolic model of Sunxiuqinia elliptica CGMCC 1 9156: subsystems with one or two reactions
The model file names no subsystems; reactions are grouped by the subsystem or pathway that their identifiers have in BiGG, VMH, KEGG or MetaCyc, so a group may be only a fragment of its pathway.

1. 2 succinyl 6 hydroxy 2 4 cyclohexadiene 1 carboxylate synthase, EC 2.2.1.9, 2.5.1.64, 4.1.1.71
   2-Oxoglutarate + H+ + Isochorismate => 2-Succinyl-6-hydroxy-2,4-cyclohexadiene-1-carboxylate + CO2 + Pyruvate  (cytosol)
   Genes: WP_093918525.1
Subsystem: Ubiquinone and other terpenoid-quinone biosynthesis

1. Acetyl-CoA synthase (propionate), EC 6.2.1.17
   ATP + CoA + Propionate (n-C3:0) => AMP + Propanoyl-CoA + Diphosphate  (cytosol)
   Genes: WP_093919086.1 or WP_093921443.1
Subsystem: Propanoate metabolism

1. Adenylate kinase (d form)
   DAMP + DATP <=> 2 DADP  (cytosol)
   Genes: WP_093918703.1
2. Sulfate adenylyltransferase, EC 2.7.7.4
   ATP + H+ + Sulfate => Adenosine 5'-phosphosulfate + Diphosphate  (cytosol)
   Genes: WP_093921302.1 and WP_093921353.1
Subsystem: Nucleotides

1. 4 amino 5 hydroxymethyl 2 methylpyrimidine synthetase
   5-amino-1-(5-phospho-D-ribosyl)imidazole + H2O => 4-Amino-5-hydroxymethyl-2-methylpyrimidine + Glycolaldehyde + 0.5 O2 + Phosphate  (cytosol)
Subsystem: Coenzymes and prosthetic groups

1. Phosphoribosylaminoimidazole carboxylase, EC 4.1.1.21
   5-amino-1-(5-phospho-D-ribosyl)imidazole + CO2 <=> 5-amino-1-(5-phospho-D-ribosyl)imidazole-4-carboxylate + H+  (cytosol)
   Genes: WP_093918705.1
Subsystem: IMP Biosynthesis

1. D-alanine transaminase, EC 2.6.1.21
   2-Oxoglutarate + D-Alanine <=> D-Glutamate + Pyruvate  (cytosol)
   Genes: WP_093918062.1
Subsystem: Stickland Reaction

1. Alcohol dehydrogenase  glycerol  NADP, EC 1.1.1.72
   D-Glyceraldehyde + H+ + NADPH => Glycerol + NADP+  (cytosol)
   Genes: WP_093919004.1 or WP_093920905.1
Subsystem: Glycerolipid metabolism

1. Aldehyde dehydrogenase (indole-3-acetaldehyde, NAD), EC 1.2.1.3
   H2O + NAD+ + Indole 3 acetaldehyde => 2 H+ + NADH + Indole 3 acetate  (cytosol)
2. Tryptophan transaminase, EC 2.6.1.27
   2-Oxoglutarate + L-Tryptophan <=> L-Glutamate + Indolepyruvate  (cytosol)
   Genes: WP_093918853.1
Subsystem: Tryptophan metabolism

1. Anthranilate synthase 2, EC 4.1.3.27
   Chorismate + Ammonium => Anthranilate + H+ + H2O + Pyruvate  (cytosol)
   Genes: WP_093918468.1 and WP_093918688.1
Subsystem: Phenylalanine, tyrosine and tryptophan biosynthesis

1. Adenosine 5'-phosphosulfate reductase;, EC 1.8.4.10
   Adenosine 5'-phosphosulfate + Reduced thioredoxin => AMP + 2 H+ + Sulfite + Oxidized thioredoxin  (cytosol)
   Genes: WP_093920296.1
Subsystem: Sulfur metabolism

1. CHOLINE-SULFATASE-RXN, EC 3.1.6.6
   H2O + Choline sulfate => Choline + H+ + Sulfate  (cytosol)
   Genes: WP_093919512.1
Subsystem: Alternate Carbon and Nitrogen source, Amines and Polyamines Metabolism

1. Menauinol oxidase  72 protons
   4 H+ [cytosol] + 0.5 O2 [cytosol] + Menaquinol 7 [cytosol] => H2O [cytosol] + 4 H+ [extracellular space] + Menaquinone 7 [cytosol]
2. NADH dehydrogenase  Menaquinone 7  no proton
   H+ + NADH + Menaquinone 7 => NAD+ + Menaquinol 7  (cytosol)
   Genes: WP_093920139.1
Subsystem: Membrane bioenergetics

1. D amino acid oxidase, EC 1.4.3.3
   D-Alanine + H2O + O2 => Hydrogen peroxide + Ammonium + Pyruvate  (cytosol)
   Genes: WP_093920049.1
Subsystem: Other Amino Acid Metabolism

1. Dihydroneopterin aldolase
   Dihydroneopterin => Glycolaldehyde + 2 Amino 4 hydroxy 6 hydroxymethyl 7 8 dihydropteridine  (cytosol)
   Genes: WP_093918215.1 or WP_093921218.1
2. PABB, EC 2.6.1.85
   Chorismate + Ammonium => 4-amino-4-deoxychorismate + H2O  (cytosol)
   Genes: WP_093919806.1
Subsystem: Folate biosynthesis

1. GTP cyclohydrolase II
   GTP + 3 H2O => Formate + 2 H+ + Diphosphate + 2 5 Diamino 6 hydroxy 4 5 phosphoribosylamino pyrimidine  (cytosol)
   Genes: WP_093920732.1
2. Diaminohydroxyphosphoribosylaminopyrimidine deaminase
   H+ + H2O + 2 5 Diamino 6 hydroxy 4 5 phosphoribosylamino pyrimidine => 5-Amino-6-(5'-phosphoribosylamino)uracil + Ammonium  (cytosol)
   Genes: WP_093918364.1
Subsystem: Riboflavin metabolism

1. Dihydrouracil dehydrogenase (NADP), EC 1.3.1.2
   5,6-dihydrouracil + NADP+ <=> H+ + NADPH + Uracil  (cytosol)
   Genes: WP_093919804.1 or WP_093921403.1
Subsystem: Pyrimidine catabolism

1. Fatty acid biosynthesis (n-C20:0)
   3 H+ + Malonyl-[acyl-carrier protein] + 2 NADPH + Octadecanoyl-ACP (n-C18:0ACP) => Acyl carrier protein + CO2 + H2O + 2 NADP+ + Eicosanoyl-ACP (n-C20:0)  (cytosol)
Subsystem: Fatty acid synthesis

1. Formate Dehydrogenase(Ferredoxin dependent)
   CO2 + H+ + Ferredoxin (reduced form 4:2) => Formate + Ferredoxin (oxidized form 4:2)  (cytosol)
   Genes: WP_093921096.1
Subsystem: Wood Ljungadhl Pathway

1. Flavodoxin reductase (NADPH)
   2 Flavodoxin semi oxidized + NADPH => 2 Flavodoxin reduced + H+ + NADP+  (cytosol)
   Genes: WP_093918954.1 and WP_093921712.1
Subsystem: Iron uptake and metabolism

1. FRDO, EC 1.18.1.2
   NADP+ + Reduced ferredoxin <=> H+ + NADPH + Oxidized ferredoxin  (cytosol)
   Genes: WP_093921272.1 and WP_093921273.1
2. LDH D1
   D-Lactate + Menaquinone 6 => Pyruvate + Menaquinol 6  (cytosol)
   Genes: WP_093920545.1
Subsystem: Respiratory chain

1. Galactose 1 phosphate uridylyltransferase, EC 2.7.7.64
   Alpha-D-Galactose 1-phosphate + H+ + UTP <=> Diphosphate + UDPgalactose  (cytosol)
Subsystem: Galactose metabolism

1. Glycine-cleavage complex, EC 1.4.4.2
   Glycine + H+ + Lipoylprotein => CO2 + S Aminomethyldihydrolipoylprotein  (cytosol)
2. Dihydrolipoamide dehydrogenase
   NAD+ + Dihydrolipoyl carrier protein LarG => H+ + NADH + Lipoyl carrier protein LarG  (cytosol)
Subsystem: Glycine, serine and threonine metabolism

1. Glycine cleavage complex, EC 2.1.2.10
   5,6,7,8-Tetrahydrofolate + S Aminomethyldihydrolipoylprotein => 5,10-Methylenetetrahydrofolate + Ammonium + Dihydrolipolprotein  (cytosol)
   Genes: WP_093919997.1 or (WP_093919997.1 and WP_093921209.1)
Subsystem: One carbon pool by folate

1. Glucan hydrolysis by beta-1,4- and beta-1,3 glucosidase
   3 H2O + Beta-1,3/1,4-glucan (Barley, n=4, Glc beta1->3,4 Glc) => 4 D-Glucose  (cytosol)
   Genes: WP_093918156.1 or WP_093919546.1
2. Glucan hydrolysis by beta-1,4- and beta-1,3 glucosidase
   5 H2O + Beta-1,3/1,4-glucan (Barley, n=6, Glc beta1->3,4 Glc) => 6 D-Glucose  (cytosol)
   Genes: WP_093918156.1 or WP_093919546.1
Subsystem: Glucan Metabolism

1. Glyoxalate carboligase, EC 4.1.1.47
   2 Glyoxylate + H+ => 2-Hydroxy-3-oxopropanoate + CO2  (cytosol)
2. Glycerate kinase, EC 2.7.1.31
   ATP + (R)-Glycerate => 3-Phospho-D-glycerate + ADP + H+  (cytosol)
   Genes: WP_093919915.1
Subsystem: Glyoxylate Metabolism

1. Glycogen hydrolysis by samylases
   1124 H2O + Glycogen (n=1500 repeat units) (glc alpha 1,4/6 glc) => 750 D-Glucose + 375 Maltose  (extracellular space)
   Genes: WP_093918068.1
Subsystem: Glycogen Metabolism

1. Gluconokinase, EC 2.7.1.12
   ATP + D Gluconate => 6-Phospho-D-gluconate + ADP + H+  (cytosol)
2. B phosphoglucomutase, EC 5.4.2.6
   Beta D glucose 6 phosphate <=> Beta D Glucose 1 phosphate  (cytosol)
   Genes: WP_093918070.1
Subsystem: Carbohydrates and related molecules

1. Glutathione peridoxase, EC 1.11.1.9
   2 Reduced glutathione + Hydrogen peroxide => Oxidized glutathione + 2 H2O  (cytosol)
   Genes: WP_093920240.1 or WP_093920245.1
Subsystem: Glutathione metabolism

1. Hydroxylamine reductase, EC 1.7.99.1
   2 H+ + NADH + Hydroxylamine => H2O + NAD+ + Ammonium  (cytosol)
   Genes: WP_093918494.1
2. NTRARz
   Nitrate + Reduced thioredoxin => H2O + Nitrite + Oxidized thioredoxin  (cytosol)
   Genes: WP_093921651.1
Subsystem: Nitrite metabolism

1. 2-hydroxyhepta-2,4-diene-1,7-dioate isomerase
   2-Hydroxyhepta-2-4-dienedioate <=> 2-Oxohept-3-ene-1,7-dioate  (cytosol)
   Genes: WP_093920045.1
2. 2-oxo-hept-3-ene-1,7-dioate hydratase, EC 4.2.1.-
   H2O + 2-Oxohept-3-ene-1,7-dioate => 2,4-Dihydroxyhept-2-enedioate  (cytosol)
Subsystem: Tyrosine metabolism

1. Lactate dehydrogenase
   Menaquinol 8 + 2 Pyruvate + Dihydrolipoyl carrier protein LarG <=> 2 D-Lactate + Menaquinone 8 + Lipoyl carrier protein LarG  (cytosol)
Subsystem: Anaplerotic Pathway

1. Laminaribiase
   H2O + Laminaribiose => 2 D-Glucose  (cytosol)
   Genes: WP_093919546.1
2. Laminarinase (extracellular)
   14 H2O + Laminarin (n=30 repeat units, beta -1,3 glc) => 15 Laminaribiose  (extracellular space)
   Genes: WP_093918156.1
Subsystem: Laminarine Metabolism

1. 2C-methyl-D-erythritol 2,4 cyclodiphosphate dehydratase
   2-C-methyl-D-erythritol 2,4-cyclodiphosphate + H+ => 1-hydroxy-2-methyl-2-(E)-butenyl 4-diphosphate + H2O  (cytosol)
Subsystem: Polyprenyl Metabolism

1. Myo Inositol 1 phosphate synthase, EC 5.5.1.4
   D-Glucose 6-phosphate => 1D-myo-Inositol 1-phosphate  (cytosol)
Subsystem: Inositol phosphate metabolism

1. NAPRTase, EC 2.4.2.11
   H+ + Nicotinate + 5-Phospho-alpha-D-ribose 1-diphosphate => Nicotinate D-ribonucleotide + Diphosphate  (cytosol)
   Genes: WP_093920130.1
Subsystem: Nicotinate and nicotinamide metabolism

1. Ammomnium proton dissociation
   H+ + Ammonia <=> Ammonium  (cytosol)
   Genes: none (spontaneous)
Subsystem: Other

1. Nucleoside-triphosphatase (ATP), EC 3.6.4.9
   ATP + H2O => ADP + H+ + Phosphate  (cytosol)
   Genes: WP_093918107.1 or WP_093919634.1 or WP_093920740.1
2. ATP maintenance requirement, EC 3.6.1.15, 3.6.1.3, 3.6.1.5
   ATP + H2O => ADP + H+ + Phosphate  (cytosol)
   Genes: none (spontaneous)
Subsystem: Biomass and maintenance functions

1. Nitrite Reductase (hydroxylamine forming)
   5 H+ + Nitrite + 2 Ferredoxin (reduced form 4:2) => H2O + 2 Ferredoxin (oxidized form 4:2) + Hydroxylamine  (cytosol)
Subsystem: Nitrate Reduction Pathway

1. Oxalate decarboxylase, EC 4.1.1.2
   H+ + Oxalate => CO2 + Formate  (cytosol)
   Genes: WP_093918831.1
Subsystem: Photorespiration/Glyoxylate Degredation

1. Phenylacetic acid transport via outer membrane porin
   Phenylacetic acid [extracellular space] <=> Phenylacetic acid [periplasm]
   Genes: WP_093919854.1
Subsystem: Aromatic Acid Breakdown

1. Pyruvate dehydrogenase (lipoamide), EC 1.2.4.1
   H+ + Pyruvate + Lipoamide => CO2 + S-Acetyldihydrolipoamide  (cytosol)
   Genes: WP_093919026.1
2. Pyruvate dehydrogenase (dihydrolipoamide) reversible, EC 2.3.1.12
   CoA + S-Acetyldihydrolipoamide <=> Acetyl-CoA + Dihydrolipoamide  (cytosol)
Subsystem: Gluconeogenesis

1. Polyphosphate kinase
   ATP + Diphosphate => ADP + Inorganic triphosphate  (cytosol)
   Genes: WP_093918316.1
2. Polyphosphate kinase
   ATP + Phosphate => ADP + Diphosphate  (cytosol)
   Genes: WP_093918316.1
Subsystem: Respiration

1. Peroxidase (multiple substrates), EC 1.11.1.7
   Hydrogen peroxide + Methanol => Formaldehyde + 2 H2O  (cytosol)
   Genes: WP_093917988.1
Subsystem: Redox Metabolism

1. Pyridoxine oxidase, EC 1.4.3.5
   O2 + Pyridoxine => Hydrogen peroxide + Pyridoxal  (cytosol)
   Genes: WP_093920498.1
Subsystem: Vitamin B6 metabolism

1. Pyridoxal oxidase, EC 1.4.3.5
   2 Hydrogen peroxide + Pyridoxamine => 2 H2O + Ammonium + 0.5 O2 + Pyridoxal  (cytosol)
   Genes: WP_093920498.1
Subsystem: Pyridoxine Metabolism

1. Raffinose hydrolase, EC 3.2.1.26
   H2O + Raffinose => D-Fructose + Melibiose  (periplasm)
Subsystem: Alternate Carbon source

1. D-sorbitol transport via PEP:Pyr PTS
   Phosphoenolpyruvate [cytosol] + D-Sorbitol [extracellular space] => Pyruvate [cytosol] + D-Sorbitol 6-phosphate [cytosol]
Subsystem: PEP-dependent transporter

1. D sorbitol transport in via proton symport
   H+ [extracellular space] + D-Sorbitol [extracellular space] => H+ [cytosol] + D-Sorbitol [cytosol]
Subsystem: Secondary transporters

1. Sucrose phosphate synthase, EC 2.4.1.14
   D-Fructose 6-phosphate + UDPglucose => H+ + Sucrose 6-phosphate + UDP  (cytosol)
   Genes: WP_093921540.1
Subsystem: Glycogen and sucrose metabolism

1. Succinyl:benzoate CoA transferase
   4 H+ + Succinyl-CoA + Benzoate <=> Succinate + Benzoyl-CoA  (cytosol)
   Genes: WP_093920619.1
2. Succinyl:4-hydroxybenzoate CoA transferase
   4-Hydroxybenzoate + Succinyl-CoA <=> Succinate + 4 hydroxybenoyl CoA  (cytosol)
   Genes: WP_093920619.1
Subsystem: Aromatic Compound degradation

1. Succinate transport via ABC system
   ATP [cytosol] + H2O [cytosol] + Succinate [extracellular space] => ADP [cytosol] + H+ [cytosol] + Phosphate [cytosol] + Succinate [cytosol]
   Genes: WP_093920364.1
Subsystem: SUCC transport

1. Sulfite reductase  NADPH2, EC 1.8.1.2
   4 H+ + 3 NADPH + Sulfite => 3 H2O + Hydrogen sulfide + 3 NADP+  (cytosol)
   Genes: WP_093920461.1 or WP_093920462.1
Subsystem: Phosphate and sulfur

1. DTDP-4-dehydrorhamnose reductase, EC 1.1.1.133
   DTDP-L-rhamnose + NADP+ <=> DTDP-4-dehydro-6-deoxy-L-mannose + H+ + NADPH  (cytosol)
   Genes: WP_093920260.1
Subsystem: Lipopolysaccharide biosynthesis

1. Hydrogen peroxide reductase (thioredoxin), EC 1.11.1.16
   Hydrogen peroxide + Reduced thioredoxin => 2 H2O + Oxidized thioredoxin  (cytosol)
   Genes: (WP_093918312.1 and WP_093921593.1) or (WP_093919213.1 and WP_093921593.1) or (WP_093920715.1 and WP_093921593.1) or (WP_093921193.1 and WP_093921593.1)
Subsystem: Cofactor and Prosthetic Group Metabolism

1. Thiaminase, EC 3.5.99.2
   H2O + Thiamin => 4-Amino-5-hydroxymethyl-2-methylpyrimidine + 4-Methyl-5-(2-hydroxyethyl)-thiazole + H+  (cytosol)
   Genes: WP_093920148.1
Subsystem: Thiamine metabolism